Glycerophospholipid metabolism - Salinicoccus sp. HZC-1
KEGG pathway sahz00564
Organism: Salinicoccus sp. HZC-1 (Prokaryotes > Bacteria > Bacilli > Salinicoccus)
Derived from the reference map by orthology, which does not show that the pathway is active here.
Only part of this genome's gene assignments is listed here.
Class: Metabolism > Lipid metabolism

Reactions
- sn-Glycerol 3-phosphate => CDP-glycerol. CTP + sn-Glycerol 3-phosphate <=> Diphosphate + CDP-glycerol (R00856, EC 2.7.7.39). Catalysed by glycerol-3-phosphate cytidylyltransferase: tagD (ACKRAT_03680).
- CDP-diacylglycerol => Phosphatidylglycerophosphate. CDP-diacylglycerol + sn-Glycerol 3-phosphate <=> CMP + Phosphatidylglycerophosphate (R01801, EC 2.7.8.5). Catalysed by CDP-diacylglycerol---glycerol-3-phosphate 3-phosphatidyltransferase: pgsA (ACKRAT_05535).
- Phosphatidylglycerol => Cardiolipin. 2 Phosphatidylglycerol <=> Cardiolipin + Glycerol (R07390, EC 2.7.8.-). Catalysed by cardiolipin synthase A/B: cls (ACKRAT_04005), cls (ACKRAT_12020).
